Hydrogen sulfide biosynthesis in Acinetobacter genomosp. 33YU

Class: Sulfur metabolism. Proteins placed by automatic annotation (unreviewed entries).

Sub-pathway: sulfite from sulfate
Step 1 of 3: sulfate adenylyltransferase (EC 2.7.7.4). Genes: cysD (AC058_18595, A0A1V2UPV8), cysN (AC058_18600, A0A1V2UQ45)
  sulfate + ATP + H(+) = adenosine 5'-phosphosulfate + diphosphate [RHEA:18133]
